# A6JJJ5
Organism: Rattus norvegicus (translated from human by orthology)
Evidence: text mining, prediction, high-throughput screens or automatic expansion of pathway diagrams; not curated as such by hand
Identifier: A6JJJ5

Text-mined or predicted regulation:
Transcription factors without a cited paper, each regulates transcription of A6JJJ5: A0A8I5ZMQ8, E2f4, Ets1, Fos, Mitf, Zfp263 [PAZAR, DoRothEA confidence D]; Atf3, Max, Myc, Nfe2, Usf2, Zbtb7a [ENCODE-proximal]; F7EYG9, Srebf1 [ReMap, DoRothEA confidence D]